Organism: Paenibacillus oralis. Proteins placed by automatic annotation (unreviewed entries).

Sub-pathway: L-leucine from 3-methyl-2-oxobutanoate
Step 1 of 4: 2-isopropylmalate synthase (EC 2.3.3.13). Genes: leuA (EHV15_07620, A0A3P3TZM4), leuA (EHV15_25140, A0A3P3U6C5)
  3-methyl-2-oxobutanoate + acetyl-CoA + H2O = (2S)-2-isopropylmalate + CoA + H(+) [RHEA:21524]
Step 2 of 4: 3-isopropylmalate dehydratase (EC 4.2.1.33). Genes: leuC (EHV15_27540, A0A3P3U797), leuD (EHV15_27535, A0A3P3U7N1)
  (2R,3S)-3-isopropylmalate = (2S)-2-isopropylmalate [RHEA:32287]
Step 3 of 4: 3-isopropylmalate dehydrogenase (EC 1.1.1.85). Genes: leuB (EHV15_17060, A0A3P3U291)
  (2R,3S)-3-isopropylmalate + NAD(+) = 4-methyl-2-oxopentanoate + CO2 + NADH [RHEA:32271]
Step 4 of 4: branched-chain-amino-acid transaminase (EC 2.6.1.42). Genes: EHV15_27270 (A0A3P3U7Q7)
  L-leucine + 2-oxoglutarate = 4-methyl-2-oxopentanoate + L-glutamate [RHEA:18321]
  L-valine + 2-oxoglutarate = 3-methyl-2-oxobutanoate + L-glutamate [RHEA:24813]
  L-isoleucine + 2-oxoglutarate = (S)-3-methyl-2-oxopentanoate + L-glutamate [RHEA:24801]
Step 4 of 4: branched-chain-amino-acid transaminase (EC 2.6.1.42). Genes: ilvE (EHV15_00015, A0A3P3TV03)
  L-valine + 2-oxoglutarate = 3-methyl-2-oxobutanoate + L-glutamate [RHEA:24813]
  L-isoleucine + 2-oxoglutarate = (S)-3-methyl-2-oxopentanoate + L-glutamate [RHEA:24801]
  L-leucine + 2-oxoglutarate = 4-methyl-2-oxopentanoate + L-glutamate [RHEA:18321]

Pathway: L-leucine biosynthesis (amino-acid biosynthesis) in Paenibacillus oralis.
